Organism: Corythaixoides concolor. Proteins placed by automatic annotation (unreviewed entries).

Member: aminocarboxymuconate-semialdehyde decarboxylase (EC 4.1.1.45). Genes: Acmsd (CORCON_R04012, A0A7L0FP79)
  (2Z,4Z)-2-amino-3-carboxymuconate 6-semialdehyde + H(+) = 2-aminomuconate 6-semialdehyde + CO2 [RHEA:16557]

Pathway: quinolate metabolism (secondary metabolite metabolism) in Corythaixoides concolor.
